EMBL GEMs Cellulophaga lytica DSM 7489: Amino acids and related molecules
Organism: Cellulophaga lytica DSM 7489
10 reactions and 6 genes.
The model file names no subsystems; reactions are grouped by the subsystem or pathway that their identifiers have in BiGG, VMH, KEGG or MetaCyc, so a group may be only a fragment of its pathway.

reaction | equation | compartment | EC | gene rule | PMID
IG3PS_1: Imidazole glycerol 3 phosphate synthase | L-Glutamine + 5-[(5-phospho-1-deoxyribulos-1-ylamino)methylideneamino]-1-(5-phosphoribosyl)imidazole-4-carboxamide => 5-Amino-1-(5-Phospho-D-ribosyl)imidazole-4-carboxamide + D-erythro-1-(Imidazol-4-yl)glycerol 3-phosphate + L-Glutamate + 2 H+ | cytosol | 2.4.2.-, 4.1.3.-, 4.3.2. | hisF [WP_013622513_1] | -
IZPN_1: Imidazolonepropionase | H2O + 4-Imidazolone-5-propanoate => N-Formimidoyl-L-glutamate | cytosol | 3.5.2, 3.5.2.7 | WP_013620434.1 | -
MMSDHir: Methylmalonate semialdehyde dehydrogenase  acylating | CoA + NAD+ + S Methylmalonate semialdehyde => CO2 + NADH + Propanoyl-CoA | cytosol | - | - | -
OCBT_1: Ornithine carbamoyltransferase | Carbamoyl phosphate + L Ornithine <=> L-Citrulline + H+ + Phosphate | cytosol | 2.1.3.3 | CELLY_RS04165 [WP_013620406_1] | -
PRAMPC_1: Phosphoribosyl AMP cyclohydrolase | H+ + H2O + 1-(5-Phosphoribosyl)-AMP => 1-(5-Phosphoribosyl)-5-[(5-phosphoribosylamino)methylideneamino]imidazole-4-carboxamide | cytosol | 3.5.4.19 | hisIE [WP_013622512_1] | -
PSP_D: PSP D | H2O + D-O-Phosphoserine => Phosphate + D-Serine | cytosol | 3.1.3.3 | - | -
SHSL3: O succinylhomoserine lyase  methanethiol | O-Succinyl-L-homoserine + Methanethiol => H+ + L-Methionine + Succinate | cytosol | 4.2.99.9 | - | -
METSR_S2: L methionine S oxide reductase  H2O2 | Hydrogen peroxide + L-Methionine => H2O + L Methionine S oxide | cytosol | - | msrA [WP_013622689_1] | -
METSR_S1: L methionine S oxide reductase  trdrd | Reduced thioredoxin + L Methionine S oxide => H2O + L-Methionine + Oxidized thioredoxin | cytosol | 1.8.4.13, 1.8.4.14 | msrA [WP_013622689_1] | -
TRPAS1: Tryptophanase  L cysteine | L-Cysteine + H2O => H+ + Hydrogen sulfide + Ammonium + Pyruvate | cytosol | 4.4.1.1, 4.4.1.28, 4.4.1.8 | CELLY_RS05370 [WP_013620642_1] | -